Lipid metabolism > lipid degradation > sphingolipid degradation > sphingosine kinase
Elaeis guineensis, MapMan bin assignment (PLAZA 5.0)

Identifier: 5.7.5.3
Parent bin: Lipid metabolism > lipid degradation > sphingolipid degradation

Genes assigned to this bin (2):
- p5.00_sc00154_p0039
- p5.00_sc00259_p0010
